ABC transporters - Eurypyga helias (sunbittern)
KEGG pathway ehs02010
Organism: Eurypyga helias (sunbittern) (Eukaryotes > Animals > Birds > other Neoaves)
Derived from the reference map by orthology, which does not show that the pathway is active here.
Class: Environmental Information Processing > Membrane transport

The ATP-binding cassette (ABC) transporters form one of the largest known protein families, and are widespread in bacteria, archaea, and eukaryotes. They couple ATP hydrolysis to active transport of a wide variety of substrates such as ions, sugars, lipids, sterols, peptides, proteins, and drugs. The structure of a prokaryotic ABC transporter usually consists of three components; typically two integral membrane proteins each having six transmembrane segments, two peripheral proteins that bind and hydrolyze ATP, and a periplasmic (or lipoprotein) substrate-binding protein. Many of the genes for the three components form operons as in fact observed in many bacterial and archaeal genomes. On the other hand, in a typical eukaryotic ABC transporter, the membrane spanning protein and the ATP-binding protein are fused, forming a multi-domain protein with the membrane-spanning domain (MSD) and the nucleotide-binding domain (NBD).

Genes:
* 104507713: ATP-binding cassette sub-family [K05641]
* 104512472: LOW QUALITY PROTEIN: ATP-binding cassette sub-family [K05642]
* ABCA3 (104510912): ATP-binding cassette sub-family [K05643]
* ABCA4 (104503617): retinal-specific ATP-binding cassette transporter [K05644]
* 104510800: ATP-binding cassette sub-family [K05646]
* ABCA13 (104510433): ATP-binding cassette sub-family [K05647]
* ABCA5 (104508298): ATP-binding cassette sub-family [K05648]
* 104508300: ATP-binding cassette sub-family [K05651]
* ABCB9 (104508342): ATP-binding cassette sub-family [K05656]
* ABCB10 (104504215): ATP-binding cassette sub-family [K05657]
* 104502976: multidrug resistance protein 3-like [K05658; EC 7.6.2.2]
* 104505681: multidrug resistance protein 1-like [K05660]
* ABCB7 (104510658): ATP-binding cassette sub-family [K05662]
* ABCB11 (104514431): bile salt export pump [K05664]
* ABCC1 (104505897): multidrug resistance-associated protein 1 [K05665; EC 7.6.2.3]
